MapMan bin: RNA processing > mRNA silencing > miRNA pathway > DCL1-HYL1 miRNA biogenesis complex > component HYL1
Species: Trochodendron aralioides
Database: MapMan bin assignment (PLAZA 5.0)
Identifier: 16.9.2.1.2
Parent bin: RNA processing > mRNA silencing > miRNA pathway > DCL1-HYL1 miRNA biogenesis complex

Genes assigned to this bin (3):
- TAR376G1189
- TAR381G0104
- TAR625G0735
